Methylglyoxal degradation in Lysobacter daejeonensis GH1-9

Class: Secondary metabolite metabolism. Proteins placed by automatic annotation (unreviewed entries).

Sub-pathway: (R)-lactate from methylglyoxal
Step 2 of 2: hydroxyacylglutathione hydrolase (EC 3.1.2.6). Genes: gloB (N800_14265, A0A0A0EX17)
  an S-(2-hydroxyacyl)glutathione + H2O = a 2-hydroxy carboxylate + glutathione + H(+) [RHEA:21864]
